Pathway: Bacterial chemotaxis - Methylobacterium radiodurans
KEGG pathway meti02030
Organism: Methylobacterium radiodurans (Prokaryotes > Bacteria > Alphaproteobacteria > Methylobacterium)
Projected from a reference pathway through KEGG orthologs, so not all of it need apply to this organism.
Class: Cellular Processes > Cell motility

Chemotaxis is the process by which cells sense chemical gradients in their environment and then move towards more favorable conditions. In chemotaxis, events at the receptors control autophosphorylation of the CheA histidine kinase, and the phosphohistidine is the substrate for the response regulator CheY, which catalyzes the transfer of the phosphoryl group to a conserved aspartate. The resulting CheY-P can interact with the switch mechanism in the motor. This interaction causes a change in behavior, such as in direction or speed of rotation of flagella.

Interactions and regulation (reference wiring, genes placed by orthology):
DK427_16135 [cheA]/DK427_01210 [cheA] activates DK427_02825 [cheY] group (DK427_02825 [cheY], DK427_01200 [cheY], DK427_06165 [cheY], DK427_23420 [cheY]) and DK427_09280 [cheB] group (DK427_09280 [cheB], DK427_01195 [cheB], DK427_16130 [cheB], DK427_09275 [cheBR]) by phosphorylation.
DK427_09280 [cheB] group activates and inhibits DK427_10640 [mcp] group (DK427_10640 [mcp], DK427_22530 [mcp], DK427_24560 [mcp], DK427_08270 [mcp], DK427_12055 [mcp], DK427_15820 [mcp], DK427_19625 [mcp], DK427_01765 [mcp], DK427_06830 [mcp], DK427_12735 [mcp], DK427_13280 [mcp], DK427_16690 [mcp], DK427_16815 [mcp], DK427_20285 [mcp], DK427_20740 [mcp]) by demethylation.
DK427_10640 [mcp] group activates the complex of DK427_01205 [cheW]/DK427_16155 [cheW]/DK427_16145 [cheW] + DK427_16135 [cheA]/DK427_01210 [cheA].
DK427_02825 [cheY] group acts indirectly on the complex of fliN/DK427_14225 [fliN] + DK427_19290 [fliM]/DK427_10520 [fliM] + DK427_15400 [fliG]/DK427_19305 [fliG].
The complex of fliN/DK427_14225 [fliN] + DK427_19290 [fliM]/DK427_10520 [fliM] + DK427_15400 [fliG]/DK427_19305 [fliG] acts indirectly on the complex of motA/DK427_07855 [motA] + DK427_24765 [motB]/DK427_19350 [motB]/DK427_07850 [motB].
DK427_01190 [cheR]/DK427_16150 [cheR]/DK427_09275 [cheBR] activates and inhibits DK427_10640 [mcp] group by methylation.
DK427_02830 [cheZ]/DK427_16005 [cheZ] inhibits DK427_02825 [cheY] group by dephosphorylation.
fliN/DK427_14225 [fliN] inhibits DK427_02825 [cheY] group by dephosphorylation.

Genes:
DK427_10640: histidine kinase [K03406]
DK427_22530: hypothetical protein [K03406]
DK427_24560: chemotaxis protein [K03406]
DK427_08270: hypothetical protein [K03406]
DK427_12055: histidine kinase [K03406]
DK427_15820: chemotaxis protein [K03406]
DK427_19625: histidine kinase [K03406]
DK427_01765: methyl-accepting chemotaxis protein [K03406]
DK427_06830: methyl-accepting chemotaxis protein [K03406]
DK427_12735: methyl-accepting chemotaxis protein [K03406]
DK427_13280: methyl-accepting chemotaxis protein [K03406]
DK427_16690: methyl-accepting chemotaxis protein [K03406]
DK427_16815: methyl-accepting chemotaxis protein [K03406]
DK427_20285: histidine kinase [K03406]
DK427_20740: chemotaxis protein [K03406]
DK427_16135: hybrid sensor histidine kinase/response regulator [K03407; EC 2.7.13.3]
DK427_01210: hybrid sensor histidine kinase/response regulator [K03407; EC 2.7.13.3]
DK427_01205: chemotaxis protein CheW [K03408]
DK427_16155: chemotaxis protein CheW [K03408]
DK427_16145: chemotaxis protein CheW [K03408]
DK427_02825: two-component system response regulator [K03413]
DK427_01200: two-component system response regulator [K03413]
DK427_06165: response regulator [K03413]
DK427_23420: response regulator [K03413]
DK427_02830: chemotaxis protein [K03414]
DK427_16005: chemotaxis protein [K03414]
DK427_09280: chemotaxis protein CheB [K03412; EC 3.1.1.61, 3.5.1.44]
DK427_01195: chemotaxis response regulator protein-glutamate methylesterase [K03412; EC 3.1.1.61, 3.5.1.44]
DK427_16130: chemotaxis response regulator protein-glutamate methylesterase [K03412; EC 3.1.1.61, 3.5.1.44]
DK427_09275: methyltransferase [K13924; EC 2.1.1.80, 3.1.1.61]
DK427_01190: chemotaxis protein CheR [K00575; EC 2.1.1.80]
DK427_16150: protein-glutamate methyltransferase [K00575; EC 2.1.1.80]
DK427_15400: flagellar motor switch protein FliG [K02410]
DK427_19305: flagellar motor switch protein FliG [K02410]
DK427_19290: flagellar motor switch protein FliM [K02416]
DK427_10520: flagellar motor switch protein FliM [K02416]
DK427_14225: hypothetical protein [K02417]
fliN (DK427_15390): flagellar motor switch protein FliN [K02417]
fliN (DK427_19300): flagellar motor switch protein FliN [K02417]
motA (DK427_19285): flagellar motor stator protein MotA [K02556]
DK427_07855: flagellar motor protein PomA [K02556]
DK427_24765: peptidoglycan -binding protein [K02557]
DK427_19350: MotB family protein [K02557]
DK427_07850: hypothetical protein [K02557]
